Protein export - Streptantibioticus cattleyicolor NRRL 8057 = DSM 46488
KEGG pathway sct03060
Organism: Streptantibioticus cattleyicolor NRRL 8057 = DSM 46488 (Prokaryotes > Bacteria > Actinomycetota > Streptantibioticus)
Derived from the reference map by orthology, which does not show that the pathway is active here.
Class: Genetic Information Processing > Folding, sorting and degradation

[Genes]
* secY (SCAT_3612): Preprotein translocase subunit secY [K03076]
* secE (SCAT_3559): Preprotein translocase subunit secE [K03073]
* SCAT_1102: Protein-export membrane protein secG (fragment) [K03075]
* secD (SCAT_5307): Protein-export membrane protein secD [K03072]
* secF (SCAT_5308): Protein-export membrane protein secF [K03074]
* SCAT_5306: Secreted protein [K03210]
* oxaA (SCAT_3122): Membrane protein oxaA [K03217]
* secA (SCAT_2009): translocase binding subunit (ATPase) [K03070; EC 7.4.2.8]
* ffh (SCAT_4427): signal recognition particle-like (SRP) GTPase [K03106; EC 3.6.5.4]
* SCAT_misc_RNA_41: SRP_bact [K01983]
* ftsY (SCAT_4417): Cell division protein ftsY homolog [K03110]
* SCAT_1256: conserved exported protein of unknown function [K01551; EC 7.3.2.7, 7.3.-.-]
* tatA (SCAT_2668): Sec-independent protein translocase protein tatA/E homolog [K03116]
* tatA (SCAT_3206): Sec-independent protein translocase protein tatA/E homolog [K03116]
* tatA (SCAT_4914): Sec-independent protein translocase protein tatA/E homolog [K03116]
* tatB (SCAT_4007): Sec-independent protein translocase protein tatB homolog [K03117]
* tatC (SCAT_5184): putative sec-independent protein translocase protein TatC [K03118]
* SCAT_4438: Signal peptidase I [K03100; EC 3.4.21.89]
* SCAT_4439: putative signal peptidase I [K03100; EC 3.4.21.89]
* SCAT_4440: Putative signal peptidase I (modular protein) [K03100; EC 3.4.21.89]
* SCAT_4441: putative signal peptidase I [K03100; EC 3.4.21.89]
* SCAT_p1314: putative signal peptidase I (fragment) [K03100; EC 3.4.21.89]
* lspA (SCAT_1190): Lipoprotein signal peptidase [K03101; EC 3.4.23.36]
* SCAT_p0363: Lipoprotein signal peptidase (fragment) [K03101; EC 3.4.23.36]
